Histidine metabolism - Gloeobacter kilaueensis
KEGG pathway glj00340
Organism: Gloeobacter kilaueensis (Prokaryotes > Bacteria > Cyanobacteriota > Gloeobacter)
Projected from a reference pathway through KEGG orthologs, so not all of it need apply to this organism.
Class: Metabolism > Amino acid metabolism

[Histidine degradation, histidine => N-formiminoglutamate => glutamate (module M00045, complete in this genome)]
(1) L-Histidine => Urocanate. L-Histidine <=> Urocanate + Ammonia (R01168, EC 4.3.1.3). Catalysed by histidine ammonia-lyase: hutH (GKIL_2511).
(2) Urocanate => 4-Imidazolone-5-propanoate. 4-Imidazolone-5-propanoate <=> Urocanate + H2O (R02914, EC 4.2.1.49). Catalysed by urocanate hydratase: hutU (GKIL_4223).
(3) 4-Imidazolone-5-propanoate => N-Formimino-L-glutamate. 4-Imidazolone-5-propanoate + H2O <=> N-Formimino-L-glutamate (R02288, EC 3.5.2.7). Catalysed by imidazolonepropionase: hutI (GKIL_4222).
(4) N-Formimino-L-glutamate => N-Formyl-L-glutamate. Reaction R02286. No gene is listed for this step.
(5) N-Formyl-L-glutamate => L-Glutamate. Reaction R00525. No gene is listed for this step.
  Alternative to steps 4-5: N-Formimino-L-glutamate <=> L-Glutamate. 5-Formiminotetrahydrofolate + L-Glutamate <=> Tetrahydrofolate + N-Formimino-L-glutamate (R02287, EC 2.1.2.5). Catalysed by glutamate formiminotransferase / 5-formyltetrahydrofolate cyclo-ligase: GKIL_4221.

[Histidine biosynthesis, PRPP => histidine (module M00026, partly present)]
(1) 5-Phospho-alpha-D-ribose 1-diphosphate <=> 1-(5-Phospho-D-ribosyl)-ATP. 1-(5-Phospho-D-ribosyl)-ATP + Diphosphate <=> ATP + 5-Phospho-alpha-D-ribose 1-diphosphate (R01071, EC 2.4.2.17). Catalysed by ATP phosphoribosyltransferase: hisG (GKIL_0370); ATP phosphoribosyltransferase regulatory subunit: hisZ (GKIL_4190).
(2) 1-(5-Phospho-D-ribosyl)-ATP => Phosphoribosyl-AMP. 1-(5-Phospho-D-ribosyl)-ATP + H2O <=> Phosphoribosyl-AMP + Diphosphate (R04035, EC 3.6.1.31). Catalysed by phosphoribosyl-AMP cyclohydrolase / phosphoribosyl-ATP pyrophosphohydrolase: hisIE (GKIL_3501).
(3) Phosphoribosyl-AMP => 5-(5-Phospho-D-ribosylaminoformimino)-1-(5-phosphoribosyl)-imidazole-4-carboxamide. Phosphoribosyl-AMP + H2O <=> 5-(5-Phospho-D-ribosylaminoformimino)-1-(5-phosphoribosyl)-imidazole-4-carboxamide (R04037, EC 3.5.4.19). Catalysed by phosphoribosyl-AMP cyclohydrolase / phosphoribosyl-ATP pyrophosphohydrolase: hisIE.
(4) 5-(5-Phospho-D-ribosylaminoformimino)-1-(5-phosphoribosyl)-imidazole-4-carboxamide <=> N-(5'-Phospho-D-1'-ribulosylformimino)-5-amino-1-(5''-phospho-D-ribosyl)-4-imidazolecarboxamide (R04640, EC 5.3.1.16). Catalysed by phosphoribosylformimino-5-aminoimidazole carboxamide ribotide isomerase: hisA (GKIL_0432).
(5) N-(5'-Phospho-D-1'-ribulosylformimino)-5-amino-1-(5''-phospho-D-ribosyl)-4-imidazolecarboxamide => D-erythro-1-(Imidazol-4-yl)glycerol 3-phosphate. N-(5'-Phospho-D-1'-ribulosylformimino)-5-amino-1-(5''-phospho-D-ribosyl)-4-imidazolecarboxamide + L-Glutamine <=> D-erythro-1-(Imidazol-4-yl)glycerol 3-phosphate + 1-(5'-Phosphoribosyl)-5-amino-4-imidazolecarboxamide + L-Glutamate (R04558, EC 4.3.2.10). Catalysed by imidazole glycerol-phosphate synthase subunit HisF: hisF (GKIL_1645); imidazole glycerol-phosphate synthase subunit HisH: hisH (GKIL_4396).
(6) D-erythro-1-(Imidazol-4-yl)glycerol 3-phosphate => 3-(Imidazol-4-yl)-2-oxopropyl phosphate. D-erythro-1-(Imidazol-4-yl)glycerol 3-phosphate <=> 3-(Imidazol-4-yl)-2-oxopropyl phosphate + H2O (R03457, EC 4.2.1.19). Catalysed by imidazoleglycerol-phosphate dehydratase: hisB (GKIL_1940).
(7) 3-(Imidazol-4-yl)-2-oxopropyl phosphate <=> L-Histidinol phosphate. L-Histidinol phosphate + 2-Oxoglutarate <=> 3-(Imidazol-4-yl)-2-oxopropyl phosphate + L-Glutamate (R03243, EC 2.6.1.9). Catalysed by histidinol-phosphate aminotransferase: hisC (GKIL_2513).
(8) L-Histidinol phosphate => L-Histidinol. Reaction R03013. No gene is listed for this step.
(9) L-Histidinol => L-Histidinal. L-Histidinol + NAD+ <=> L-Histidinal + NADH + H+ (R03012, EC 1.1.1.23). Catalysed by histidinol dehydrogenase: hisD (GKIL_2514).
(10) L-Histidinal => L-Histidine. L-Histidinal + H2O + NAD+ <=> L-Histidine + NADH + H+ (R01163, EC 1.1.1.23). Catalysed by histidinol dehydrogenase: hisD.

[Further reactions]
  L-Histidine => Hercynine. L-Histidine + 3 S-Adenosyl-L-methionine + H+ <=> Hercynine + 3 S-Adenosyl-L-homocysteine (R01169, EC 2.1.1.44). Catalysed by L-histidine Nalpha-methyltransferase: GKIL_4413.

[Compounds on the reference map, across all species]
L-Glutamate; 2-Oxoglutarate; L-Aspartate; 5-Phospho-alpha-D-ribose 1-diphosphate; L-Histidine; Carnosine; Histamine; N-Formimino-L-glutamate; Urocanate; L-Histidinol; N-Formyl-L-aspartate; N-Formyl-L-glutamate; L-Histidinol phosphate; N(pi)-Methyl-L-histidine; beta-Alanyl-N(pi)-methyl-L-histidine; 3-(Imidazol-4-yl)-2-oxopropyl phosphate; L-Histidinal; 1-(5-Phospho-D-ribosyl)-ATP; Phosphoribosyl-AMP; Imidazole-4-acetate; Imidazol-5-yl-pyruvate; N-Formimino-L-aspartate; 4-Imidazolone-5-propanoate; 1-(5-Phosphoribosyl)imidazole-4-acetate; D-erythro-1-(Imidazol-4-yl)glycerol 3-phosphate; 1-(5'-Phosphoribosyl)-5-amino-4-imidazolecarboxamide; 5-(5-Phospho-D-ribosylaminoformimino)-1-(5-phosphoribosyl)-imidazole-4-carboxamide; N-(5'-Phospho-D-1'-ribulosylformimino)-5-amino-1-(5''-phospho-D-ribosyl)-4-imidazolecarboxamide; N-Methylhistamine; Imidazole-4-acetaldehyde; (1-Ribosylimidazole)-4-acetate; 4-Imidazolone-5-acetate; 4-(beta-Acetylaminoethyl)imidazole; Hydantoin-5-propionate; Imidazole lactate; Ergothioneine; Thiourocanic acid; 4-Oxoglutaramate; Hercynine; Methylimidazole acetaldehyde; Methylimidazoleacetic acid; N-Carbamyl-L-glutamate; Isoglutamine; Formylisoglutamine; Dihydrourocanate; S-(Hercyn-2-yl)-L-cysteine S-oxide; gamma-L-Glutamyl-S-(hercyn-2-yl)-L-cysteine S-oxide

[Modules complete in this genome]
  Histidine degradation, histidine => N-formiminoglutamate => glutamate (M00045)

[Related pathways]
  Pentose phosphate pathway; Purine metabolism; Alanine, aspartate and glutamate metabolism
